# Lipid metabolism > phytosterol metabolism > plant sterol pathway > obtusifoliol 14-alpha demethylase

Organism: Solanum lycopersicum
Source: MapMan bin assignment (MapMan store resource 539)

Genes assigned to this bin (1):
- CYP51 (sterol C14-demetylase)

Identifier: 5.5.1.2
Parent bin: Lipid metabolism > phytosterol metabolism > plant sterol pathway
